One subsystem of AGORA2 Herbaspirillum huttiense AU6965 10 3, a genome-scale metabolic model of Herbaspirillum huttiense AU6965 10 3, version 2.01: 33 reactions and 36 genes.
Reactions are grouped by the subsystem they have in other AGORA2 strains.

1. (R)-2,3-Dihydroxy-3-methylpentanoate:NADP+ oxidoreductase, EC 1.1.1.86
   (R)-2,3-Dihydroxy-3-methylpentanoate + Nicotinamide adenine dinucleotide phosphate <-> (R)-3-Hydroxy-3-methyl-2-oxopentanoate + proton + Nicotinamide adenine dinucleotide phosphate - reduced  (cytoplasm)
   Genes: Herbaspirillum_huttiense_AU6965_10_3__.RAST.CDS.648
   MetaNetX MNXR83171

2. (S)-2-Aceto-2-hydroxybutanoate isomerase, EC 1.1.1.86, 5.4.99.3
   (S)-2-Aceto-2-hydroxybutanoate <-> (R)-3-Hydroxy-3-methyl-2-oxopentanoate  (cytoplasm)
   Genes: Herbaspirillum_huttiense_AU6965_10_3__.RAST.CDS.648
   MetaNetX MNXR76597

3. 3-hydroxyisobutyryl-CoA hydrolase, EC 3.1.2.4
   (S)-3-Hydroxyisobutyryl-CoA + Water -> 3-hydroxy-2-methylpropanoate + Coenzyme A + proton  (cytoplasm)
   Genes: Herbaspirillum_huttiense_AU6965_10_3__.RAST.CDS.3048
   MetaNetX MNXR32754

4. 3 hydroxyisobutyrate dehydrogenase, EC 1.1.1.31
   3-hydroxy-2-methylpropanoate + Nicotinamide adenine dinucleotide -> 2-methyl-3-oxopropanoate + proton + Nicotinamide adenine dinucleotide - reduced  (cytoplasm)
   Genes: Herbaspirillum_huttiense_AU6965_10_3__.RAST.CDS.2436 or Herbaspirillum_huttiense_AU6965_10_3__.RAST.CDS.3964 or Herbaspirillum_huttiense_AU6965_10_3__.RAST.CDS.1540 or Herbaspirillum_huttiense_AU6965_10_3__.RAST.CDS.3717 or Herbaspirillum_huttiense_AU6965_10_3__.RAST.CDS.3129 or Herbaspirillum_huttiense_AU6965_10_3__.RAST.CDS.4816 or Herbaspirillum_huttiense_AU6965_10_3__.RAST.CDS.3680
   MetaNetX MNXR2960

5. methylmalonate-semialdehyde dehydrogenase, EC 1.2.1.27
   2-methyl-3-oxopropanoate + Coenzyme A + Nicotinamide adenine dinucleotide -> Carbon dioxide + Nicotinamide adenine dinucleotide - reduced + Propanoyl-CoA  (cytoplasm)
   Genes: Herbaspirillum_huttiense_AU6965_10_3__.RAST.CDS.2437 or Herbaspirillum_huttiense_AU6965_10_3__.RAST.CDS.5061 or Herbaspirillum_huttiense_AU6965_10_3__.RAST.CDS.1399
   MetaNetX MNXR3609

6. acyl-CoA dehydrogenase (Isobutiryl-CoA), EC 1.3.8.1
   2 isobutyryl-CoA(4-) + O2 -> 2 2-Methylprop-2-enoyl-CoA + 2 Water  (cytoplasm)
   Genes: Herbaspirillum_huttiense_AU6965_10_3__.RAST.CDS.3375
   MetaNetX MNXR428

7. 2-Methylpropanoyl-coa[c]:(acceptor) 2,3-oxidoreductase, EC 1.3.8.1, 1.3.8.7, 1.3.99.12
   Flavin adenine dinucleotide oxidized + isobutyryl-CoA(4-) <-> 2-Methylprop-2-enoyl-CoA + Flavin adenine dinucleotide reduced  (cytoplasm)
   Genes: Herbaspirillum_huttiense_AU6965_10_3__.RAST.CDS.4479 or Herbaspirillum_huttiense_AU6965_10_3__.RAST.CDS.2211
   MetaNetX MNXR81485

8. dihydroxy-acid dehydratase (2,3-dihydroxy-3-methylbutanoate), EC 4.2.1.9
   (R)-2,3-Dihydroxy-3-methylbutanoate -> 3-methyl-2-oxobutanoate + Water  (cytoplasm)
   Genes: Herbaspirillum_huttiense_AU6965_10_3__.RAST.CDS.2789
   MetaNetX MNXR68691

9. 3-methyl-2-oxobutanoate synthase, EC 2.3.3.13, 4.1.3.12
   3-Carboxy-3-hydroxy-4-methylpentanoate + Coenzyme A + proton <-> 3-methyl-2-oxobutanoate + Acetyl-CoA + Water  (cytoplasm)
   Genes: Herbaspirillum_huttiense_AU6965_10_3__.RAST.CDS.4097
   MetaNetX MNXR3135

10. Valine Transaminase, EC 2.6.1.42, 2.6.1.6
   2-Oxoglutarate + L-valine <-> 3-methyl-2-oxobutanoate + L-glutamate  (cytoplasm)
   Genes: Herbaspirillum_huttiense_AU6965_10_3__.RAST.CDS.2655
   KEGG R01214; MetaNetX MNXR96230

11. Isoleucine Transaminase, EC 2.6.1.42
   2-Oxoglutarate + L-isoleucine <-> 3-methyl-2-oxopentanoate + L-glutamate  (cytoplasm)
   Genes: Herbaspirillum_huttiense_AU6965_10_3__.RAST.CDS.2655
   Rhea 24804; KEGG R02199; MetaNetX MNXR96228

12. 2-oxoisovalerate dehydrogenase (acylating; 3-methyl-2-oxopentanoate), EC 1.2.1.25
   3-methyl-2-oxopentanoate + Coenzyme A + Nicotinamide adenine dinucleotide -> 2-methylbutanoyl-CoA(4-) + Carbon dioxide + Nicotinamide adenine dinucleotide - reduced  (cytoplasm)
   MetaNetX MNXR79602

13. (S)-2-methylbutanoyl-coa[c]:acceptor 2,3-oxidoreductase, EC 1.3.8.1, 1.3.8.7, 1.3.99.12
   2-methylbutanoyl-CoA(4-) + Flavin adenine dinucleotide oxidized <-> 2-methylcrotonoyl-CoA(4-) + Flavin adenine dinucleotide reduced  (cytoplasm)
   Genes: Herbaspirillum_huttiense_AU6965_10_3__.RAST.CDS.4479 or Herbaspirillum_huttiense_AU6965_10_3__.RAST.CDS.2211
   MetaNetX MNXR81481

14. (S)-2-methylbutanoyl-CoA:oxygen 2,3-oxidoreductase, EC 1.3.8.1
   2 2-methylbutanoyl-CoA(4-) + O2 -> 2 2-methylcrotonoyl-CoA(4-) + 2 Water  (cytoplasm)
   Genes: Herbaspirillum_huttiense_AU6965_10_3__.RAST.CDS.3375
   MetaNetX MNXR79601

15. Leucine Transaminase, EC 2.6.1.42, 2.6.1.6, 2.6.1.67
   2-Oxoglutarate + L-leucine <-> 4-methyl-2-oxopentanoate + L-glutamate  (cytoplasm)
   Genes: Herbaspirillum_huttiense_AU6965_10_3__.RAST.CDS.2655
   Rhea 18324; KEGG R01090; MetaNetX MNXR96229

16. 2-oxoisovalerate dehydrogenase (acylating; 4-methyl-2-oxopentaoate), EC 1.2.1.25
   4-methyl-2-oxopentanoate + Coenzyme A + Nicotinamide adenine dinucleotide <-> Carbon dioxide + Isovaleryl-CoA + Nicotinamide adenine dinucleotide - reduced  (cytoplasm)
   MetaNetX MNXR3955

17. 3-Methylbutanoyl-CoA:(acceptor) 2,3-oxidoreductase, EC 1.3.8.4
   Flavin adenine dinucleotide oxidized + Isovaleryl-CoA <-> 3-methylbut-2-enoyl-CoA(4-) + Flavin adenine dinucleotide reduced  (cytoplasm)
   Genes: Herbaspirillum_huttiense_AU6965_10_3__.RAST.CDS.1362
   MetaNetX MNXR81484

18. Methylcrotonyl-CoA carboxylase, EC 6.4.1.4
   3-methylbut-2-enoyl-CoA(4-) + ATP + Bicarbonate <-> trans-3-methylglutaconyl-CoA(5-) + ADP + proton + hydrogenphosphate  (cytoplasm)
   Genes: Herbaspirillum_huttiense_AU6965_10_3__.RAST.CDS.1358 or (unknown gene and Herbaspirillum_huttiense_AU6965_10_3__.RAST.CDS.1359)
   MetaNetX MNXR3438

19. (S)-3-Hydroxy-3-methylglutaryl-CoA hydro-lyase, EC 4.2.1.18
   Hydroxymethylglutaryl-CoA <-> trans-3-methylglutaconyl-CoA(5-) + Water  (cytoplasm)
   Genes: Herbaspirillum_huttiense_AU6965_10_3__.RAST.CDS.2444
   MetaNetX MNXR3519

20. Dihydroxy-acid dehydratase (2,3-dihydroxy-3-methylpentanoate), EC 4.2.1.9
   (R)-2,3-Dihydroxy-3-methylpentanoate -> 3-methyl-2-oxopentanoate + Water  (cytoplasm)
   Genes: Herbaspirillum_huttiense_AU6965_10_3__.RAST.CDS.2789
   MetaNetX MNXR79704

21. 3-isopropylmalate dehydrogenase (EC 1.1.1.85)
   3-Carboxy-2-hydroxy-4-methylpentanoate + Nicotinamide adenine dinucleotide <-> 3-Carboxy-4-methyl-2-oxopentanoate + proton + Nicotinamide adenine dinucleotide - reduced  (cytoplasm)
   Genes: Herbaspirillum_huttiense_AU6965_10_3__.RAST.CDS.4293
   MetaNetX MNXR3132

22. 3-isopropylmalate dehydratase, EC 4.2.1.33
   3-Carboxy-2-hydroxy-4-methylpentanoate <-> 2-Isopropylmaleate + Water  (cytoplasm)
   Genes: Herbaspirillum_huttiense_AU6965_10_3__.RAST.CDS.4292 or Herbaspirillum_huttiense_AU6965_10_3__.RAST.CDS.4290 or (Herbaspirillum_huttiense_AU6965_10_3__.RAST.CDS.4292 and Herbaspirillum_huttiense_AU6965_10_3__.RAST.CDS.4290)
   MetaNetX MNXR3134

23. 2-isopropylmalate hydratase, EC 4.2.1.33
   2-Isopropylmaleate + Water <-> 3-Carboxy-3-hydroxy-4-methylpentanoate  (cytoplasm)
   Genes: Herbaspirillum_huttiense_AU6965_10_3__.RAST.CDS.4292 or Herbaspirillum_huttiense_AU6965_10_3__.RAST.CDS.4290 or (Herbaspirillum_huttiense_AU6965_10_3__.RAST.CDS.4292 and Herbaspirillum_huttiense_AU6965_10_3__.RAST.CDS.4290)
   MetaNetX MNXR3133

24. ketol-acid reductoisomerase (2,3-dihydroxy-3-methylbutanoate), EC 1.1.1.86
   (R)-2,3-Dihydroxy-3-methylbutanoate + Nicotinamide adenine dinucleotide phosphate <-> (S)-2-Acetolactate + proton + Nicotinamide adenine dinucleotide phosphate - reduced  (cytoplasm)
   Genes: Herbaspirillum_huttiense_AU6965_10_3__.RAST.CDS.648
   MetaNetX MNXR69294

25. 2-Acetolactate pyruvate-lyase (carboxylating), EC 2.2.1.6
   (S)-2-Acetolactate + Thiamine diphosphate <-> Hydroxy ethyl Thiamin diphosphate + Pyruvate  (cytoplasm)
   Genes: Herbaspirillum_huttiense_AU6965_10_3__.RAST.CDS.647 and Herbaspirillum_huttiense_AU6965_10_3__.RAST.CDS.646
   MetaNetX MNXR70454

26. (S)-2-Aceto-2-hydroxybutanoate pyruvate-lyase (carboxylating), EC 2.2.1.6
   2-Oxobutanoate + Hydroxy ethyl Thiamin diphosphate <-> (S)-2-Aceto-2-hydroxybutanoate + Thiamine diphosphate  (cytoplasm)
   Genes: Herbaspirillum_huttiense_AU6965_10_3__.RAST.CDS.647 and Herbaspirillum_huttiense_AU6965_10_3__.RAST.CDS.646
   MetaNetX MNXR79679

27. pyruvatethiamin diphosphate acetaldehydetransferase, EC 2.2.1.6
   proton + Pyruvate + Thiamine diphosphate -> Carbon dioxide + Hydroxy ethyl Thiamin diphosphate  (cytoplasm)
   Genes: (Herbaspirillum_huttiense_AU6965_10_3__.RAST.CDS.646 and Herbaspirillum_huttiense_AU6965_10_3__.RAST.CDS.647) or Herbaspirillum_huttiense_AU6965_10_3__.RAST.CDS.4851 or Herbaspirillum_huttiense_AU6965_10_3__.RAST.CDS.307
   MetaNetX MNXR73600

28. Lipoamide synthase, EC 1.2.4.1
   S-Acetyldihydrolipoamide + Thiamine diphosphate -> Hydroxy ethyl Thiamin diphosphate + lipoamide  (cytoplasm)
   Genes: Herbaspirillum_huttiense_AU6965_10_3__.RAST.CDS.4851 or Herbaspirillum_huttiense_AU6965_10_3__.RAST.CDS.307
   MetaNetX MNXR79609

29. (S)-2-Acetolactate isomerase, EC 5.4.99.3, 1.1.1.86
   (S)-2-Acetolactate <-> 2-Oxo-3-hydroxyisovalerate  (cytoplasm)
   Genes: Herbaspirillum_huttiense_AU6965_10_3__.RAST.CDS.648
   MetaNetX MNXR74397

30. ketol-acid reductoisomerase (2,3-dihydroxy-3-methylbutanoate), EC 1.1.1.86
   (R)-2,3-Dihydroxy-3-methylbutanoate + Nicotinamide adenine dinucleotide phosphate <-> 2-Oxo-3-hydroxyisovalerate + proton + Nicotinamide adenine dinucleotide phosphate - reduced  (cytoplasm)
   Genes: Herbaspirillum_huttiense_AU6965_10_3__.RAST.CDS.648
   MetaNetX MNXR74267

31. 2-Methylacetyl-CoA thiolase, EC 2.3.1.16
   2-methylacetoacetyl-CoA(4-) + Coenzyme A -> Acetyl-CoA + Propanoyl-CoA  (cytoplasm)
   Genes: Herbaspirillum_huttiense_AU6965_10_3__.RAST.CDS.3718 or Herbaspirillum_huttiense_AU6965_10_3__.RAST.CDS.3128 or Herbaspirillum_huttiense_AU6965_10_3__.RAST.CDS.3136 or Herbaspirillum_huttiense_AU6965_10_3__.RAST.CDS.4817 or Herbaspirillum_huttiense_AU6965_10_3__.RAST.CDS.3594
   MetaNetX MNXR342

32. methylmalonate-semialdehyde dehydrogenase (malonic semialdehyde), EC 1.2.1.27
   Coenzyme A + 3-oxopropanoate + Nicotinamide adenine dinucleotide -> Acetyl-CoA + Carbon dioxide + Nicotinamide adenine dinucleotide - reduced  (cytoplasm)
   Genes: Herbaspirillum_huttiense_AU6965_10_3__.RAST.CDS.2437 or Herbaspirillum_huttiense_AU6965_10_3__.RAST.CDS.5061 or Herbaspirillum_huttiense_AU6965_10_3__.RAST.CDS.1399
   MetaNetX MNXR3607

33. 3-oxoacid CoA-transferase (Succinyl-CoA: acetoacetate), EC 2.8.3.5
   Acetoacetate + Succinyl-CoA -> Acetoacetyl-CoA + Succinate  (cytoplasm)
   Genes: Herbaspirillum_huttiense_AU6965_10_3__.RAST.CDS.1416 or Herbaspirillum_huttiense_AU6965_10_3__.RAST.CDS.1415

Subsystem: Valine, leucine, and isoleucine metabolism